Organism: Prunus mume
Source: PlantRegMap
Method: promoter motif matches that lie in conserved elements or pass the FunTFBS conservation filter

Targets with a functional binding site (FunTFBS) (57):
LOC103333395, LOC103332780, LOC103327934, LOC103321231, LOC103329628, LOC103324797, LOC103325252, LOC103334486, LOC107881143, LOC103339309, LOC103334420, LOC103335372, LOC103321274, LOC103343170, LOC103338540, LOC103328697, LOC103337082, LOC103333318, LOC103329011, CBF, LOC103324618, LOC103321988, LOC103338047, LOC103320739, LOC103318699,
LOC103339740, LOC103342094, LOC103324109, LOC103324493, LOC103335695, LOC103340897, LOC103337272, LOC103339806, LOC103335200, LOC103332240, LOC107881022, LOC103325504, LOC103327928, LOC103324643, LOC103319123, LOC103324531, LOC103329302, LOC103341684, LOC103341202, LOC103330771, LOC103324313, LOC103338665, LOC103323051, LOC103321397, LOC103320422,
LOC103321986, LOC103332367, LOC103342499, LOC103330884, LOC103337475, LOC103321566, LOC103335387

Targets with a motif in a conserved element (171):
LOC103318678, LOC103319080, LOC103319805, LOC103319820, LOC103319868, LOC103319944, LOC103320337, LOC103320485, LOC103320486, LOC103320491, LOC103320688, LOC103320795, LOC103320934, LOC103320970, LOC103321068, LOC103321096, LOC103321262, LOC103321419, LOC103321421, LOC103321463, LOC103321724, LOC103321837, LOC103321863, LOC103321958, LOC103322065,
LOC103322366, LOC103322568, LOC103322685, LOC103323096, LOC103323647, LOC103323764, LOC103323939, LOC103325108, LOC103325228, LOC103325439, LOC103326317, LOC103326470, LOC103326471, LOC103326984, LOC103327287, LOC103327636, LOC103327642, LOC103327659, LOC103327717, LOC103327916, LOC103328123, LOC103328426, LOC103328798, LOC103328862, LOC103329113,
LOC103329125, LOC103329573, LOC103329591, LOC103329946, LOC103330017, LOC103330312, LOC103330447, LOC103331615, LOC103331685, LOC103331768, LOC103331933, LOC103331974, LOC103331990, LOC103332045, LOC103332505, LOC103332586, LOC103332798, LOC103333187, LOC103333250, LOC103333263, LOC103333486, LOC103333634, LOC103333650, LOC103333758, LOC103333780,
LOC103333806, LOC103333945, LOC103333976, LOC103334032, LOC103334080, LOC103334165, LOC103334202, LOC103334426, LOC103334617, LOC103334638, LOC103334761, LOC103334797, LOC103334814, LOC103335258, LOC103335311, LOC103335489, LOC103335532, LOC103335615, LOC103335646, LOC103335739, LOC103336245, LOC103336329, LOC103336679, LOC103336717, LOC103336872,
LOC103336885, LOC103336887, LOC103336934, LOC103337095, LOC103337158, LOC103337224, LOC103337239, LOC103337503, LOC103337547, LOC103337550, LOC103337592, LOC103337678, LOC103337955, LOC103338037, LOC103338147, LOC103338190, LOC103338249, LOC103338327, LOC103338457, LOC103338675, LOC103338689, LOC103338699, LOC103338741, LOC103338920, LOC103339007,
LOC103339106, LOC103339392, LOC103339438, LOC103339724, LOC103339759, LOC103340039, LOC103340157, LOC103340204, LOC103340309, LOC103340322, LOC103340598, LOC103340754, LOC103340823, LOC103340831, LOC103340837, LOC103340889, LOC103340932, LOC103340963, LOC103341105, LOC103341410, LOC103341515, LOC103341517, LOC103341570, LOC103341572, LOC103341727,
LOC103341759, LOC103342139, LOC103342298, LOC103342635, LOC103342769, LOC103342793, LOC103342867, LOC103342916, LOC103342935, LOC103342960, LOC103343044, LOC103343114, LOC103343270, LOC103343475, LOC103343476, LOC103343604, LOC107880463, LOC107881171, LOC107881239, LOC107881250, TRNAM-CAU

Regulon: LOC103336749 targets
